Clusters of the STRING functional association network
Organism: Aspergillus nidulans FGSC A4

Mixed, incl. Peptidase M14, carboxypeptidase A, and Domain of unknown function DUF1996: ANIA_08927, ANIA_08319, ANIA_07393, ANIA_07121, ANIA_03259
Mixed, incl. O-methyltransferase domain, and PLC-like phosphodiesterase, TIM beta/alpha-barrel domain superfamily: ANIA_10880, ANIA_07713, ANIA_11012, ANIA_01566, asqD, ANIA_08760, ANIA_08569, ANIA_07970, ANIA_06952, ANIA_06781, ANIA_06382, ANIA_05844, ANIA_05415, ANIA_05040, ANIA_04999, ANIA_04211, ANIA_04118, ANIA_04008, ANIA_03879, ANIA_02923, ANIA_02609, ANIA_02605, ANIA_02398, ANIA_01755, ANIA_01001, ANIA_00761
U4/U6 x U5 tri-snRNP complex: ANIA_09085, ANIA_10194, ANIA_07447, ANIA_04523, ANIA_02848, ANIA_01992, prp28, ANIA_01468, ANIA_01408, ANIA_01319, ANIA_01260, ANIA_00727
O-methyltransferase domain, and Melatonin metabolic process: ANIA_11012, asqD, ANIA_08569, ANIA_07970, ANIA_06952, ANIA_06781, ANIA_06382, ANIA_05415, ANIA_05040, ANIA_04999, ANIA_04118, ANIA_04008, ANIA_02609, ANIA_02398, ANIA_00761
O-methyltransferase domain, and Melatonin metabolic process: ANIA_08569, ANIA_07970, ANIA_06952, ANIA_06382, ANIA_05415, ANIA_05040, ANIA_04008, ANIA_02609, ANIA_02398, ANIA_00761
Melatonin metabolic process, and PLC-like phosphodiesterase, TIM beta/alpha-barrel domain superfamily: ANIA_07970, ANIA_06382, ANIA_05415, ANIA_05040, ANIA_02609
O-methyltransferase domain: ANIA_08569, ANIA_06952, ANIA_04008, ANIA_02398, ANIA_00761
Mixed, incl. U5 snRNA binding, and Pre-mRNA-splicing factor Syf1-like: ANIA_09085, ANIA_10194, ANIA_07447, ANIA_04523, ANIA_02848, ANIA_01408
Mostly uncharacterized, incl. AN1-like Zinc finger, and Conidiation protein 6: ANIA_10880, ANIA_07713, ANIA_01566, ANIA_08760, ANIA_05844, ANIA_04211, ANIA_03879, ANIA_02923, ANIA_02605, ANIA_01755, ANIA_01001
Mixed, incl. AN1-like Zinc finger, and Conidiation protein 6: ANIA_10880, ANIA_07713, ANIA_01566, ANIA_05844, ANIA_03879, ANIA_02923
Mixed, incl. LMBR1-like membrane protein, and Positive regulation of cellular respiration: ANIA_08760, ANIA_04211, ANIA_02605, ANIA_01755, ANIA_01001
Protein secretion, and Lipase 3 N-terminal region: ANIA_08046, ANIA_06058, ANIA_04854, ANIA_03085, ANIA_03000
Mixed, incl. Response to mechanical stimulus, and YCII-related: ANIA_07894, ANIA_04071, ANIA_03771, ANIA_04396, ANIA_11170, ANIA_00468, ANIA_10135, ANIA_07323, ANIA_07322, ANIA_06958, ANIA_05488, ANIA_04364, ANIA_04337, ANIA_02820, ANIA_00527, ANIA_00467
YCII-related, and NFACT, RNA-binding domain: ANIA_04071, ANIA_03771, ANIA_04396, ANIA_04364, ANIA_00527
Mixed, incl. Protein of unknown function DUF3659: ANIA_11170, ANIA_00468, ANIA_10135, ANIA_05488, ANIA_00467
Major facilitator, sugar transporter-like, and PhoD-like phosphatase: ANIA_10812, ANIA_06098, ANIA_07938, ANIA_11069, ANIA_10891, ANIA_10658, ANIA_03204, ANIA_03041, ANIA_02794, ANIA_11217, ANIA_00197, ANIA_06923, ANIA_09382, ANIA_09173, ANIA_08972, ANIA_08889, ANIA_08737, ANIA_08622, ANIA_08532, ANIA_08448, ANIA_08347, ANIA_08174, ANIA_08084, ANIA_07866, ANIA_07667, ANIA_07067, ANIA_06848, ANIA_06669, ANIA_05734, ANIA_05551, ANIA_05540, ANIA_05263, ANIA_05032, ANIA_05029, ANIA_04826, ANIA_04630, ANIA_04621, ANIA_04148, ANIA_03357, ANIA_03233, ANIA_03115, ANIA_03105, ANIA_02892, ANIA_02831, ANIA_02584, ANIA_02544, ANIA_02466, ANIA_02372, ANIA_01889, ANIA_01797, ANIA_00501, ANIA_00250, ANIA_00233
Major facilitator, sugar transporter-like, and PhoD-like phosphatase: ANIA_10812, ANIA_11069, ANIA_10891, ANIA_10658, ANIA_03204, ANIA_03041, ANIA_02794, ANIA_11217, ANIA_00197, ANIA_06923, ANIA_09382, ANIA_09173, ANIA_08972, ANIA_08889, ANIA_08737, ANIA_08622, ANIA_08532, ANIA_08448, ANIA_08174, ANIA_08084, ANIA_07667, ANIA_07067, ANIA_06848, ANIA_06669, ANIA_05734, ANIA_05551, ANIA_05540, ANIA_05263, ANIA_05032, ANIA_05029, ANIA_04826, ANIA_04630, ANIA_04621, ANIA_04148, ANIA_03357, ANIA_03233, ANIA_03115, ANIA_03105, ANIA_02831, ANIA_02584, ANIA_02466, ANIA_02372, ANIA_01889, ANIA_01797, ANIA_00501, ANIA_00233
Major facilitator, sugar transporter-like, and PhoD-like phosphatase: ANIA_10812, ANIA_11069, ANIA_03041, ANIA_02794, ANIA_11217, ANIA_00197, ANIA_06923, ANIA_09382, ANIA_09173, ANIA_08737, ANIA_08622, ANIA_08532, ANIA_07667, ANIA_06669, ANIA_05734, ANIA_05540, ANIA_05032, ANIA_04826, ANIA_04148, ANIA_03357, ANIA_03105, ANIA_02831, ANIA_02466, ANIA_02372, ANIA_00501, ANIA_00233
Major facilitator, sugar transporter-like, and Sphingolipid de novo biosynthesis: ANIA_10812, ANIA_03041, ANIA_02794, ANIA_11217, ANIA_06923, ANIA_09382, ANIA_09173, ANIA_07667, ANIA_05734, ANIA_05540, ANIA_05032, ANIA_04826, ANIA_04148, ANIA_03357, ANIA_03105, ANIA_02831, ANIA_02466, ANIA_02372, ANIA_00501, ANIA_00233
Mixed, incl. Sugar transport, and Major facilitator, sugar transporter-like: ANIA_10812, ANIA_03041, ANIA_02794, ANIA_11217, ANIA_09382, ANIA_05540, ANIA_05032, ANIA_04826, ANIA_04148, ANIA_03357, ANIA_03105, ANIA_02831, ANIA_02372, ANIA_00501, ANIA_00233
Mixed, incl. Glycerol transmembrane transport, and Sphingolipid de novo biosynthesis: ANIA_03041, ANIA_02794, ANIA_11217, ANIA_09382, ANIA_05540, ANIA_04148, ANIA_03357, ANIA_00501
U4 snRNA binding, and Protein of unknown function (DUF1115): ANIA_01992, ANIA_01468, ANIA_01319, ANIA_01260, ANIA_00727
PhoD-like phosphatase, and Inflammasomes: ANIA_11069, ANIA_00197, ANIA_08737, ANIA_08622, ANIA_06669
Sugar/inositol transporter: ANIA_10891, ANIA_10658, ANIA_03204, ANIA_08889, ANIA_08174, ANIA_07067, ANIA_06848, ANIA_05551, ANIA_05263, ANIA_05029, ANIA_04630, ANIA_04621, ANIA_03233, ANIA_03115, ANIA_02584, ANIA_01889, ANIA_01797
Glycerol transmembrane transport, and Sugar/inositol transporter: ANIA_03204, ANIA_08889, ANIA_07067, ANIA_06848, ANIA_05551, ANIA_05263, ANIA_04630, ANIA_04621, ANIA_03233, ANIA_03115, ANIA_01889, ANIA_01797
Glycerol transmembrane transport, and Sugar/inositol transporter: ANIA_03204, ANIA_05551, ANIA_05263, ANIA_04621, ANIA_03115, ANIA_01889
Sugar transporter, conserved site: ANIA_07938, ANIA_08347, ANIA_07866, ANIA_02544, ANIA_00250
Sugar/inositol transporter: ANIA_10845, ANIA_05104, ANIA_03210, ANIA_06804, ANIA_06004, ANIA_02869
Mixed, incl. Nucleotide-sugar transmembrane transporter activity, and Sugar phosphate transporter domain: ANIA_04209, ANIA_10604, ANIA_10984, ANIA_10676, ANIA_05450, ANIA_03439, ANIA_02404, ANIA_00088, ANIA_10154, gmt2, ANIA_08875, gmt1, ANIA_08728, ANIA_07286, ANIA_06598, ANIA_06299, ANIA_05860, ANIA_05514, ANIA_05236, ANIA_04814, ANIA_04663, ANIA_04556, ANIA_04287, ANIA_04277, hut1, ANIA_03948, ANIA_03113, ANIA_03112, ANIA_02601, ANIA_02475, ANIA_02451, ANIA_01355, ANIA_00063
Nucleotide-sugar transmembrane transporter activity, and Sugar phosphate transporter domain: ANIA_04209, ANIA_10604, ANIA_10984, ANIA_10676, gmt2, ANIA_08875, gmt1, ANIA_05860, ANIA_05514, ANIA_04287, ANIA_04277, hut1, ANIA_03948, ANIA_02601, ANIA_02475, ANIA_01355
Nucleotide-sugar transmembrane transport, and UAA transporter family: ANIA_04209, ANIA_08875, gmt1, ANIA_04287, hut1, ANIA_03948, ANIA_02601
Mixed, incl. Nucleotide-sugar transporter, and Sec63 domain: ANIA_10676, ANIA_05860, ANIA_05514, ANIA_04277, ANIA_02475
RES complex, and snoRNA splicing: cwc27, cwc24, cwc26, ANIA_04665, ANIA_02893
Mixed, incl. Probable O-methyltransferase UstE-like, and Endocytic vesicle: ANIA_05450, ANIA_03439, ANIA_02404, ANIA_00088, ANIA_10154, ANIA_08728, ANIA_07286, ANIA_06598, ANIA_06299, ANIA_04814, ANIA_04663, ANIA_04556, ANIA_00063
Mixed, incl. Spermine/spermidine synthase domain, and Magnesium transporter NIPA: ANIA_05450, ANIA_03439, ANIA_08728, ANIA_06299, ANIA_04663
Inositol transporters: ANIA_08596, ANIA_04785, ANIA_07158, ANIA_10898, ANIA_10651, ANIA_09210, ANIA_02585, ANIA_09022, ANIA_09494, ANIA_09295, ANIA_09209, ANIA_09208, ANIA_09206, ANIA_09205, ANIA_08394, ANIA_08365, ANIA_08314, ANIA_08027, ANIA_07344, ANIA_07332, ANIA_07119, ANIA_06811, ANIA_06551, ANIA_05917, ANIA_05864, ANIA_05304, ANIA_05067, ANIA_05050, ANIA_04590, ANIA_04573, ANIA_03990, ANIA_03515, ANIA_03498, ANIA_03220, ANIA_02814, ANIA_01849, ANIA_01308, ANIA_01109, ANIA_00713, ANIA_00374
Inositol transporters: ANIA_04785, ANIA_07158, ANIA_10898, ANIA_09210, ANIA_02585, ANIA_09022, ANIA_09494, ANIA_09295, ANIA_09209, ANIA_09208, ANIA_09206, ANIA_09205, ANIA_08394, ANIA_08365, ANIA_08314, ANIA_08027, ANIA_07344, ANIA_06811, ANIA_06551, ANIA_05917, ANIA_05864, ANIA_05067, ANIA_05050, ANIA_04590, ANIA_04573, ANIA_03990, ANIA_03515, ANIA_03498, ANIA_03220, ANIA_02814, ANIA_01849, ANIA_01308, ANIA_01109, ANIA_00713, ANIA_00374
Inositol transporters, and Protein of unknown function (DUF3632): ANIA_07158, ANIA_09210, ANIA_09022, ANIA_09494, ANIA_09295, ANIA_09209, ANIA_09208, ANIA_09206, ANIA_09205, ANIA_08365, ANIA_08314, ANIA_08027, ANIA_06551, ANIA_05864, ANIA_05067, ANIA_05050, ANIA_04590, ANIA_04573, ANIA_03498, ANIA_03220, ANIA_02814, ANIA_01849, ANIA_01109, ANIA_00713, ANIA_00374
Protein of unknown function (DUF3632), and Inositol transporters: ANIA_07158, ANIA_09210, ANIA_09494, ANIA_09295, ANIA_09209, ANIA_09208, ANIA_09206, ANIA_09205, ANIA_08365, ANIA_08027, ANIA_06551, ANIA_05864, ANIA_04590, ANIA_04573, ANIA_03498, ANIA_03220, ANIA_02814, ANIA_01849, ANIA_01109, ANIA_00374
Mixed, incl. Protein of unknown function (DUF3632), and Sulfotransferase, S. mansonii-type: ANIA_09210, ANIA_09494, ANIA_09209, ANIA_09208, ANIA_09206, ANIA_09205, ANIA_08365, ANIA_08027, ANIA_06551, ANIA_04573, ANIA_03498, ANIA_03220, ANIA_02814, ANIA_01849, ANIA_00374
